A KEGG organism pathway
Organism: Battus philenor (pipe-vine swallowtail) (Eukaryotes > Animals > Insects > Lepidoptera)
Derived from the reference map by orthology, which does not show that the pathway is active here.

Reactions:
  Succinate + Quinone => Fumarate + Hydroquinone. Quinone + Succinate <=> Hydroquinone + Fumarate (R02164, EC 1.3.5.1). Catalysed by succinate dehydrogenase (ubiquinone) flavoprotein subunit: 137918336, SdhA (137918838); succinate dehydrogenase (ubiquinone) iron-sulfur subunit: 137923603, 137925878; succinate dehydrogenase (ubiquinone) cytochrome b560 subunit: 137918571, 137919603; succinate dehydrogenase (ubiquinone) membrane anchor subunit: SdhD (137920090).
  Ubiquinone + NADH + H+ => Ubiquinol + NAD+. Ubiquinone + NADH + H+ + 4 H+ <=> Ubiquinol + NAD+ + 4 H+ (R11945, EC 7.1.1.2). Catalysed by NADH dehydrogenase (ubiquinone) Fe-S protein 1: ND-75 (137918607), 137932237; NADH dehydrogenase (ubiquinone) Fe-S protein 2: ND-49 (137923079); NADH dehydrogenase (ubiquinone) Fe-S protein 3: ND-30 (137921475), 137926685; NADH dehydrogenase (ubiquinone) Fe-S protein 7: 137933587; NADH dehydrogenase (ubiquinone) Fe-S protein 8: 137927516, Ndufs8 (137932172); NADH dehydrogenase (ubiquinone) flavoprotein 1: ND-51 (137922426); NADH dehydrogenase (ubiquinone) flavoprotein 2: ND-24 (137919266), 137926697.
  Ubiquinone + Succinate <=> Ubiquinol + Fumarate (R13223, EC 1.3.5.1). Catalysed by succinate dehydrogenase (ubiquinone) flavoprotein subunit: 137918336, SdhA; succinate dehydrogenase (ubiquinone) iron-sulfur subunit: 137923603, 137925878.

Other genes on the map:
  ND-18 (137921545): (RefSeq) NADH dehydrogenase [ubiquinone] iron-sulfur protein 4, mitochondrial [K03937]
  ND-15 (137921577): (RefSeq) NADH dehydrogenase [ubiquinone] iron-sulfur protein 5 [K03938]
  ND-13A (137922076): (RefSeq) NADH dehydrogenase [ubiquinone] iron-sulfur protein 6, mitochondrial [K03939]
  ND-MWFE (137926767): (RefSeq) NADH dehydrogenase [ubiquinone] 1 alpha subcomplex subunit 1 [K03945]
  ND-B8 (137929753): (RefSeq) NADH dehydrogenase [ubiquinone] 1 alpha subcomplex subunit 2 [K03946]
  ND-MLRQ (137925420): (RefSeq) cytochrome c oxidase subunit NDUFA4 [K03948]
  ND-13B (137926542): (RefSeq) NADH dehydrogenase [ubiquinone] 1 alpha subcomplex subunit 5 [K03949]
  137933237: NADH dehydrogenase [ubiquinone] 1 alpha subcomplex subunit 6-like [K03950]
  137933366: NADH dehydrogenase [ubiquinone] 1 alpha subcomplex subunit 6-like [K03950]
  137924257: uncharacterized protein [K03951]
  137932851: uncharacterized protein [K03951]
  ND-19 (137922784): (RefSeq) NADH dehydrogenase [ubiquinone] 1 alpha subcomplex subunit 8 [K03952]
  ND-39 (137928695): (RefSeq) NADH dehydrogenase [ubiquinone] 1 alpha subcomplex subunit 9, mitochondrial [K03953]
  ND-42 (137925427): (RefSeq) NADH dehydrogenase [ubiquinone] 1 alpha subcomplex subunit 10, mitochondrial [K03954]
  ND-ACP (137933313): (RefSeq) acyl carrier protein, mitochondrial isoform X1 [K03955]
  137921367: NADH dehydrogenase [ubiquinone] 1 alpha subcomplex subunit 11-like [K03956]
  ND-B14.7 (137921583): (RefSeq) NADH dehydrogenase [ubiquinone] 1 alpha subcomplex subunit 11 [K03956]
  137918733: probable NADH dehydrogenase [ubiquinone] 1 alpha subcomplex subunit 12 [K11352]
  ND-B17.2 (137922834): probable NADH dehydrogenase [ubiquinone] 1 alpha subcomplex subunit 12 [K11352]
  ND-B16.6 (137923284): (RefSeq) NADH dehydrogenase [ubiquinone] 1 alpha subcomplex subunit 13 [K11353]
  137931743: NADH dehydrogenase [ubiquinone] 1 beta subcomplex subunit 2, mitochondrial-like [K03958]
  ND-B12 (137925571): (RefSeq) NADH dehydrogenase [ubiquinone] 1 beta subcomplex subunit 3 [K03959]
  ND-B15 (137918341): (RefSeq) NADH dehydrogenase [ubiquinone] 1 beta subcomplex subunit 4 [K03960]
  ND-SGDH (137918779): (RefSeq) NADH dehydrogenase [ubiquinone] 1 beta subcomplex subunit 5, mitochondrial [K03961]
  ND-B17 (137926566): (RefSeq) uncharacterized protein ND-B17 [K03962]
  ND-B18 (137931103): (RefSeq) NADH dehydrogenase [ubiquinone] 1 beta subcomplex subunit 7 [K03963]
  ND-ASHI (137929510): (RefSeq) NADH dehydrogenase [ubiquinone] 1 beta subcomplex subunit 8, mitochondrial [K03964]
  ND-B22 (137925546): (RefSeq) NADH dehydrogenase [ubiquinone] 1 beta subcomplex subunit 9 [K03965]
  ND-PDSW (137932222): (RefSeq) NADH dehydrogenase [ubiquinone] 1 beta subcomplex subunit 10 [K03966]
  NP15.6 (137930299): (RefSeq) NADH dehydrogenase [ubiquinone] 1 beta subcomplex subunit 11, mitochondrial [K11351]
  ND-B14.5B (137932959): (RefSeq) NADH dehydrogenase [ubiquinone] 1 subunit C2 [K03968]
  137919860: cytochrome b-c1 complex subunit Rieske, mitochondrial-like [K00411; EC 7.1.1.8]
  RFeSP (137922131): (RefSeq) cytochrome b-c1 complex subunit Rieske, mitochondrial [K00411; EC 7.1.1.8]
  Cyt-c1 (137919217): (RefSeq) cytochrome c1, heme protein, mitochondrial [K00413]
  UQCR-C2 (137919160): cytochrome b-c1 complex subunit 2, mitochondrial-like [K00415]
  137924129: cytochrome b-c1 complex subunit 6, mitochondrial-like [K00416]
  137926034: cytochrome b-c1 complex subunit 6, mitochondrial-like [K00416]
  Uccr (137926905): cytochrome b-c1 complex subunit 7-like [K00417]
  UQCR-Q (137928939): (RefSeq) cytochrome b-c1 complex subunit 8 [K00418]
  ox (137923943): (RefSeq) cytochrome b-c1 complex subunit 9 [K00419]
  Uqcr11 (137931722): cytochrome b-c1 complex subunit 10-like [K00420]
  Cox10 (137930106): (RefSeq) protoheme IX farnesyltransferase, mitochondrial [K02257; EC 2.5.1.141]
  137925411: cytochrome c oxidase subunit 4 isoform 1, mitochondrial-like [K02263]
  137925757: cytochrome c oxidase subunit 4 isoform 1, mitochondrial-like [K02263]
  COX5A (137926775): (RefSeq) cytochrome c oxidase subunit 5A, mitochondrial [K02264]
  137925491: cytochrome c oxidase subunit 5B, mitochondrial-like [K02265]
  levy (137933412): (RefSeq) cytochrome c oxidase subunit 6A1, mitochondrial [K02266]
  COX6B (137919348): (RefSeq) uncharacterized protein COX6B [K02267]
  cype (137925556): cytochrome c oxidase subunit 6C-like [K02268]
  137932958: uncharacterized protein [K02270]
  Cox11 (137919412): (RefSeq) cytochrome c oxidase assembly protein COX11, mitochondrial [K02258]
  137933801: heme [K02259; EC 1.17.99.9]
  Cox17 (137918918): (RefSeq) cytochrome c oxidase copper chaperone [K02260]
  137918707: cytochrome c [K08738]
  blw (137921462): (RefSeq) ATP synthase subunit alpha, mitochondrial [K02132]
  137926376: ATP synthase subunit beta, mitochondrial-like [K02133; EC 7.1.2.2]
  137931538: ATP synthase subunit beta, mitochondrial-like [K02133; EC 7.1.2.2]
  Atpsyn-beta (137931656): ATP synthase subunit beta, mitochondrial [K02133; EC 7.1.2.2]
  ATPsyngamma (137924554): (RefSeq) ATP synthase subunit gamma, mitochondrial [K02136]
  137933638: ATP synthase subunit gamma, mitochondrial-like [K02136]
  ATPsyndelta (137932693): (RefSeq) ATP synthase subunit delta, mitochondrial [K02134]
  sun (137931040): (RefSeq) protein stunted isoform X1 [K02135]
  ATPsynO (137933719): (RefSeq) ATP synthase subunit O, mitochondrial [K02137]
  ATPsynB (137920191): (RefSeq) ATP synthase subunit b, mitochondrial [K02127]
  137924656: ATP synthase subunit b, mitochondrial-like [K02127]
  ATPsynC (137922877): (RefSeq) ATP synthase lipid-binding protein, mitochondrial [K02128]
  ATPsynD (137919299): (RefSeq) ATP synthase subunit d, mitochondrial [K02138]
  137920038: ATP synthase subunit d, mitochondrial-like [K02138]
  ATPsynE (137926364): (RefSeq) ATP synthase subunit e, mitochondrial [K02129]
  ATPsynF (137932302): (RefSeq) putative ATP synthase subunit f, mitochondrial [K02130]
  ATPsynG (137926647): (RefSeq) ATP synthase subunit g, mitochondrial [K02140]
  137929934: ATP synthase subunit g, mitochondrial-like [K02140]
  ATPsynCF6 (137919828): (RefSeq) ATP synthase-coupling factor 6, mitochondrial [K02131]
  137931565: V-type proton ATPase catalytic subunit [K02145; EC 7.1.2.2]
  Vha55 (137926084): (RefSeq) V-type proton ATPase subunit [K02147]
  Vha44 (137924748): (RefSeq) V-type proton ATPase subunit [K02148]

The pathway described above: Oxidative phosphorylation - Battus philenor (pipe-vine swallowtail)
KEGG pathway bphi00190
Class: Metabolism > Energy metabolism

Modules complete in this genome:
  NADH dehydrogenase (ubiquinone) Fe-S protein/flavoprotein complex, mitochondria (M00143)
  Succinate dehydrogenase (ubiquinone) (M00148)
  V-type ATPase, eukaryotes (M00160)
